DTDP-L-rhamnose biosynthesis in Mycobacterium numidiamassiliense

Class: Carbohydrate biosynthesis. Proteins placed by automatic annotation (unreviewed entries).

Member: dTDP-4-dehydrorhamnose 3,5-epimerase (EC 5.1.3.13). Genes: MNAB215_761 (A0A2U3P494)
  dTDP-4-dehydro-6-deoxy-alpha-D-glucose = dTDP-4-dehydro-beta-L-rhamnose [RHEA:16969]
Other members. Genes: MNAB215_551 (A0A2U3P3R1)
